A KEGG organism pathway
Organism: Pectobacterium versatile (Prokaryotes > Bacteria > Enterobacteria > Pectobacterium)
Derived from the reference map by orthology, which does not show that the pathway is active here.

Reaction sequence 1:
Step 1: Nitrate => Nitrite. Nitrite + Acceptor + H2O <=> Nitrate + Reduced acceptor (R00798, EC 1.7.99.-). Catalysed by nitrate reductase / nitrite oxidoreductase, alpha subunit: narG (OA04_20100); nitrate reductase / nitrite oxidoreductase, beta subunit: narH (OA04_20110); assimilatory nitrate reductase catalytic subunit: nasA (OA04_29790); nitrate reductase gamma subunit: narI (OA04_20130); nitrate reductase (cytochrome): napA (OA04_18350); nitrate reductase (cytochrome), electron transfer subunit: napB (OA04_18320). Alternatively: Nitrate + Hydroquinone <=> Nitrite + Quinone + H2O (R09497, EC 1.7.5.1). Catalysed by nitrate reductase / nitrite oxidoreductase, alpha subunit: narG; nitrate reductase / nitrite oxidoreductase, beta subunit: narH; nitrate reductase gamma subunit: narI. Alternatively: 2 Ferrocytochrome + Nitrate <=> 2 Ferricytochrome + Nitrite + H2O (R03071, EC 1.9.6.1). Catalysed by nitrate reductase (cytochrome): napA.
Step 2: Nitrite => Ammonia. Ammonia + 3 NAD+ + 2 H2O <=> Nitrite + 3 NADH + 3 H+ (R00787, EC 1.7.1.15, 1.7.1.4). Catalysed by nitrite reductase [NAD(P)H]: nasB (OA04_29800); nitrite reductase (NADH) large subunit: nirB (OA04_41300); nitrite reductase (NADH) small subunit: nirD (OA04_41310). Alternatively: Ammonia + 2 H2O + 6 Ferricytochrome c <=> Nitrite + 6 Ferrocytochrome c + 6 H+ (R05712, EC 1.7.2.2). Catalysed by nitrite reductase (cytochrome c-552): nrfA (OA04_18150).

Further reactions:
* Nitrite => Ammonia. Ammonia + 3 NADP+ + 2 H2O <=> Nitrite + 3 NADPH + 3 H+ (R00789, EC 1.7.1.4). Catalysed by nitrite reductase [NAD(P)H]: nasB.
* Ammonia => L-Glutamine. ATP + L-Glutamate + Ammonia <=> ADP + Orthophosphate + L-Glutamine (R00253, EC 6.3.1.2). Catalysed by glutamine synthetase: glnA (OA04_00350).
* L-Glutamate <=> Ammonia. L-Glutamate + NADP+ + H2O <=> 2-Oxoglutarate + Ammonia + NADPH + H+ (R00248, EC 1.4.1.13, 1.4.1.4). Catalysed by glutamate dehydrogenase (NADP+): gdhA (OA04_00580); glutamate synthase (NADPH) large chain: gltB (OA04_03550); glutamate synthase (NADPH) small chain: gltD (OA04_03540).
* L-Glutamine => L-Glutamate. 2 L-Glutamate + NADP+ <=> L-Glutamine + 2-Oxoglutarate + NADPH + H+ (R00114, EC 1.4.1.13). Catalysed by glutamate synthase (NADPH) large chain: gltB; glutamate synthase (NADPH) small chain: gltD.
* CO2 => HCO3-. HCO3- + H+ <=> CO2 + H2O (R10092, EC 4.2.1.1). Catalysed by carbonic anhydrase: OA04_05040, cahB (OA04_34160); carbonic anhydrase: cahA (OA04_02910).
* Hydroxylamine => Ammonia. Ammonia + NAD+ + H2O <=> Hydroxylamine + NADH + H+ (R00143, EC 1.7.99.1). Catalysed by hydroxylamine reductase: hcp (OA04_25700).

Other genes on the map:
* narK (OA04_20090): nitrite extrusion protein [K02575]
* nasF (OA04_29830): nitrate-binding proteint [K15576]
* nasE (OA04_29820): nitrate transporter permease component [K15577]
* nasD (OA04_29810): nitrate transport protein [K15578; EC 7.3.2.4]

Name of this pathway: Nitrogen metabolism - Pectobacterium versatile
KEGG pathway pvz00910
Class: Metabolism > Energy metabolism

Modules complete in this genome:
* Assimilatory nitrate reduction, nitrate => ammonia (M00531)
* Dissimilatory nitrate reduction, nitrate => ammonia (M00530)
